Organism: Cyanidioschyzon merolae
Source: MapMan bin assignment (Mercator4 X4, Ensembl Plants 39)

PDF formylmethionine deformylase (1):
CYME_CME111C

MapMan bin: Protein biosynthesis > organelle translation machineries > peptide deformylation
Identifier: 17.6.6
Parent bin: Protein biosynthesis > organelle translation machineries
Child terms with annotated genes: Protein biosynthesis > organelle translation machineries > peptide deformylation > PDF formylmethionine deformylase (1)
